Benzoate degradation in Eikenella halliae
Subsystem of 1795832.3 (emmamglass/ProbioticsAndWomensHealth), a genome-scale metabolic model of Eikenella halliae. It holds 4 reactions and 3 genes.
The model file names no subsystems; reactions are grouped by the subsystem or pathway that their identifiers have in BiGG, VMH, KEGG or MetaCyc, so a group may be only a fragment of its pathway.
The model names genes by KEGG entries, such as bpsl:WS57_00505. These are probably homologs, not this organism's own genes.

1. benzoate 1,2-dioxygenase (rxn03897_c), EC 1.14.12.10
   Benzoate + NADH + O2 + H+ => cis-1,2-dihydroxybenzoate + NAD  (cytosol)
   Genes: bpsl:WS57_00505

2. rxn03898 (rxn03898_c), EC 1.14.12.10
   NADPH + O2 + H+ + Benzoate => NADP + cis-1,2-dihydroxybenzoate  (cytosol)
   Genes: bpsl:WS57_00505

3. 4-Carboxymethylbut-3-en-4-olide enol-lactonohydrolase (rxn02144_c), EC 3.1.1.24
   3-oxoadipate-enol-lactone + H2O <=> 3-Oxoadipate + H+  (cytosol)
   Genes: nel:NELON_10010

4. 4-oxalocrotonate tautomerase (rxn02788_c), EC 5.3.2.-, 5.3.2.6
   2-Hydroxymuconate <=> 4-Oxalocrotonate  (cytosol)
   Genes: bto:WQG_6500

Genes: bpsl:WS57_00505, nel:NELON_10010, bto:WQG_6500